# Folate biosynthesis - Tessaracoccus defluvii
KEGG pathway tdf00790
Organism: Tessaracoccus defluvii (Prokaryotes > Bacteria > Actinomycetota > Tessaracoccus)
Genes are placed on KEGG's reference pathway by orthology. The organism may not use every step.
Class: Metabolism > Metabolism of cofactors and vitamins

## Tetrahydrofolate biosynthesis, GTP => THF (module M00126, partly present)
Step 1: GTP => Formamidopyrimidine nucleoside triphosphate. GTP + H2O <=> Formamidopyrimidine nucleoside triphosphate (R00428, EC 3.5.4.16). Catalysed by GTP cyclohydrolase IA: folE (H9L22_17975).
Step 2: Formamidopyrimidine nucleoside triphosphate => 2,5-Diaminopyrimidine nucleoside triphosphate. Formamidopyrimidine nucleoside triphosphate + H2O <=> 2,5-Diaminopyrimidine nucleoside triphosphate + Formate (R05046, EC 3.5.4.16). Catalysed by GTP cyclohydrolase IA: folE.
Step 3: 2,5-Diaminopyrimidine nucleoside triphosphate <=> 2,5-Diamino-6-(5'-triphosphoryl-3',4'-trihydroxy-2'-oxopentyl)-amino-4-oxopyrimidine (R05048, EC 3.5.4.16). Catalysed by GTP cyclohydrolase IA: folE.
Step 4: 2,5-Diamino-6-(5'-triphosphoryl-3',4'-trihydroxy-2'-oxopentyl)-amino-4-oxopyrimidine => 7,8-Dihydroneopterin 3'-triphosphate. 7,8-Dihydroneopterin 3'-triphosphate + H2O <=> 2,5-Diamino-6-(5'-triphosphoryl-3',4'-trihydroxy-2'-oxopentyl)-amino-4-oxopyrimidine (R04639, EC 3.5.4.16). Catalysed by GTP cyclohydrolase IA: folE.
Step 5: 7,8-Dihydroneopterin 3'-triphosphate => Dihydroneopterin phosphate. Reaction R04638. No gene is listed for this step.
Step 6: Dihydroneopterin phosphate => 7,8-Dihydroneopterin. Reaction R04621. No gene is listed for this step.
Step 7: 7,8-Dihydroneopterin => 6-(Hydroxymethyl)-7,8-dihydropterin. 7,8-Dihydroneopterin <=> Glycolaldehyde + 6-(Hydroxymethyl)-7,8-dihydropterin (R03504, EC 4.1.2.25). Catalysed by 7,8-dihydroneopterin aldolase/epimerase/oxygenase: folB (H9L22_17985).
Step 8: 6-(Hydroxymethyl)-7,8-dihydropterin => 6-Hydroxymethyl-7,8-dihydropterin diphosphate. Reaction R03503. No gene is listed for this step.
Step 9: From the product of step 7: 6-(Hydroxymethyl)-7,8-dihydropterin => Dihydropteroate. 6-(Hydroxymethyl)-7,8-dihydropterin + 4-Aminobenzoate <=> Dihydropteroate + H2O (R03066, EC 2.5.1.15). Catalysed by dihydropteroate synthase: folP (H9L22_17980).
Step 10: From the product of step 8: 6-Hydroxymethyl-7,8-dihydropterin diphosphate => Dihydropteroate. 6-Hydroxymethyl-7,8-dihydropterin diphosphate + 4-Aminobenzoate <=> Diphosphate + Dihydropteroate (R03067, EC 2.5.1.15). Catalysed by dihydropteroate synthase: folP.
Step 11: Dihydropteroate => Dihydrofolate. ATP + Dihydropteroate + L-Glutamate <=> ADP + Orthophosphate + Dihydrofolate (R02237, EC 6.3.2.12, 6.3.2.17). Catalysed by dihydrofolate synthase / folylpolyglutamate synthase: H9L22_07790.
Step 12: Dihydrofolate <=> Tetrahydrofolate. Tetrahydrofolate + NAD+ <=> Dihydrofolate + NADH + H+ (R00936, EC 1.5.1.3). Catalysed by dihydrofolate reductase: H9L22_08415. Alternatively: Tetrahydrofolate + NADP+ <=> Dihydrofolate + NADPH + H+ (R00939, EC 1.5.1.3). Catalysed by dihydrofolate reductase: H9L22_08415.

## Molybdenum cofactor biosynthesis, GTP => molybdenum cofactor (module M00880, partly present)
Step 1: GTP => (8S)-3',8-Cyclo-7,8-dihydroguanosine 5'-triphosphate. GTP + S-Adenosyl-L-methionine + Reduced acceptor <=> (8S)-3',8-Cyclo-7,8-dihydroguanosine 5'-triphosphate + 5'-Deoxyadenosine + L-Methionine + Acceptor (R09394, EC 4.1.99.22). Catalysed by GTP 3',8-cyclase: moaA (H9L22_00740).
Step 2: (8S)-3',8-Cyclo-7,8-dihydroguanosine 5'-triphosphate => Precursor Z. (8S)-3',8-Cyclo-7,8-dihydroguanosine 5'-triphosphate + H2O <=> Precursor Z + Diphosphate (R11372, EC 4.6.1.17). Catalysed by cyclic pyranopterin monophosphate synthase: moaC (H9L22_00800).
Step 3: Precursor Z => Molybdopterin. Precursor Z + 2 Thiocarboxy-[sulfur-carrier protein] <=> Molybdopterin + 2 Sulfur-carrier protein (R09395, EC 2.8.1.12). Catalysed by molybdopterin synthase catalytic subunit: H9L22_00785.
Step 4: Molybdopterin => Adenylated molybdopterin. Reaction R09726. No gene is listed for this step.
Step 5: Adenylated molybdopterin => Molybdoenzyme molybdenum cofactor. Adenylated molybdopterin + Molybdate <=> Molybdoenzyme molybdenum cofactor + AMP + H2O (R09735, EC 2.10.1.1). Catalysed by molybdopterin molybdotransferase: H9L22_00795, H9L22_11190.

## Further reactions
  7,8-Dihydroneopterin => 7,8-Dihydroxanthopterin. 7,8-Dihydroneopterin + Oxygen <=> 7,8-Dihydroxanthopterin + Formate + Glycolaldehyde (R11037, EC 1.13.11.81). Catalysed by 7,8-dihydroneopterin aldolase/epimerase/oxygenase: folB.
  7,8-Dihydroneopterin <=> 7,8-Dihydromonapterin (R11073, EC 5.1.99.8). Catalysed by 7,8-dihydroneopterin aldolase/epimerase/oxygenase: folB.
  Dihydrofolate <=> Folate. Dihydrofolate + NAD+ <=> Folate + NADH + H+ (R02235, EC 1.5.1.3). Catalysed by dihydrofolate reductase: H9L22_08415.
  Folate => Tetrahydrofolate. Tetrahydrofolate + 2 NAD+ <=> Folate + 2 NADH + 2 H+ (R00937, EC 1.5.1.3). Catalysed by dihydrofolate reductase: H9L22_08415.
  Tetrahydrofolate <=> THF-L-glutamate. ATP + Tetrahydrofolate + L-Glutamate <=> ADP + Orthophosphate + THF-L-glutamate (R00942, EC 6.3.2.17). Catalysed by dihydrofolate synthase / folylpolyglutamate synthase: H9L22_07790.
  Folate => Tetrahydrofolate. Tetrahydrofolate + 2 NADP+ <=> Folate + 2 NADPH + 2 H+ (R00940, EC 1.5.1.3). Catalysed by dihydrofolate reductase: H9L22_08415.
  Dihydrofolate <=> Folate. Dihydrofolate + NADP+ <=> Folate + NADPH + H+ (R02236, EC 1.5.1.3). Catalysed by dihydrofolate reductase: H9L22_08415.
  4a-Hydroxytetrahydrobiopterin => Dihydrobiopterin. 4a-Hydroxytetrahydrobiopterin <=> Dihydrobiopterin + H2O (R04734, EC 4.2.1.96). Catalysed by 4a-hydroxytetrahydrobiopterin dehydratase: H9L22_13205.
  7,8-Dihydrobiopterin => Tetrahydrobiopterin. Tetrahydrobiopterin + NADP+ <=> 7,8-Dihydrobiopterin + NADPH + H+ (R11765, EC 1.5.1.3). Catalysed by dihydrofolate reductase: H9L22_08415.
  Chorismate => 4-Amino-4-deoxychorismate. Chorismate + L-Glutamine <=> 4-Amino-4-deoxychorismate + L-Glutamate (R01716, EC 2.6.1.85). Catalysed by para-aminobenzoate synthetase component II: H9L22_16570; para-aminobenzoate synthetase / 4-amino-4-deoxychorismate lyase: H9L22_03505.
  4-Amino-4-deoxychorismate => 4-Aminobenzoate. 4-Amino-4-deoxychorismate <=> 4-Aminobenzoate + Pyruvate (R05553, EC 4.1.3.38). Catalysed by para-aminobenzoate synthetase / 4-amino-4-deoxychorismate lyase: H9L22_03505.
  THF-polyglutamate <=> THF-polyglutamate. ATP + THF-polyglutamate(n) + L-Glutamate <=> ADP + Orthophosphate + THF-polyglutamate(n+1) (R04241, EC 6.3.2.17). Catalysed by dihydrofolate synthase / folylpolyglutamate synthase: H9L22_07790.

## Compounds on the reference map, across all species
GTP; Tetrahydrofolate; 5-Phospho-alpha-D-ribose 1-diphosphate; 4-Hydroxybenzoate; Chorismate; Glycolaldehyde; Dihydrobiopterin; Tetrahydrobiopterin; Dihydrofolate; Folate; 4-Aminobenzoate; Sepiapterin; Dihydropteroate; 5,6,7,8-Tetrahydromethanopterin; 6-(Hydroxymethyl)-7,8-dihydropterin; 2,5-Diamino-6-(5-phospho-D-ribosylamino)pyrimidin-4(3H)-one; Pyrimidodiazepine; 7,8-Dihydrobiopterin; THF-polyglutamate; 6-Pyruvoyltetrahydropterin; 6-Lactoyl-5,6,7,8-tetrahydropterin; 6-Hydroxymethyl-7,8-dihydropterin diphosphate; 7,8-Dihydroneopterin; 7,8-Dihydroneopterin 3'-triphosphate; Formamidopyrimidine nucleoside triphosphate; 2,5-Diaminopyrimidine nucleoside triphosphate; Molybdopterin; Dihydroneopterin phosphate; Neopterin; 7,8-Dihydromethanopterin; 2,5-Diamino-6-(5'-triphosphoryl-3',4'-trihydroxy-2'-oxopentyl)-amino-4-oxopyrimidine; Biopterin; THF-L-glutamate; 4-Amino-4-deoxychorismate; 4a-Hydroxytetrahydrobiopterin; 7-Cyano-7-carbaguanine; 7-Aminomethyl-7-carbaguanine; Molybdoenzyme molybdenum cofactor; Precursor Z; Tetrahydrosarcinapterin; Adenylated molybdopterin; Guanylyl molybdenum cofactor; 6-Carboxy-5,6,7,8-tetrahydropterin; 7-Carboxy-7-carbaguanine; L-threo-Tetrahydrobiopterin; 4-(beta-D-Ribofuranosyl)aniline 5'-phosphate; N-[(7,8-Dihydropterin-6-yl)methyl]-4-(beta-D-ribofuranosyl)aniline 5'-phosphate; 7,8-Dihydroneopterin 2'-phosphate; 7,8-Dihydroneopterin 2',3'-cyclic phosphate; 5,6,7,8-Tetrahydromonapterin; 7,8-Dihydromonapterin; 7,8-Dihydroxanthopterin; 7,8-Dihydromonapterin 3'-triphosphate; 4-(beta-D-Ribofuranosyl)phenol 5'-phosphate; (8S)-3',8-Cyclo-7,8-dihydroguanosine 5'-triphosphate; Cytidylyl molybdenum cofactor; Thio-molybdenum cofactor; 6-(1'-Hydroxy-2'-oxopropyl)-tetrahydropterin

## Related pathways
  Purine metabolism; Benzoate degradation; Phenylalanine, tyrosine and tryptophan biosynthesis; One carbon pool by folate; Methane metabolism
